Proline degradation in Candidatus Formimonas warabiya DCMF

Genome GCF_002777255.1 (Clostridia); 1 of 2 orthologous groups present.

- AdhE, Succinate-semialdehyde dehydrogenase (COG1012; EC 1.2.1.16): DCMF_RS00560 (WP_148132627.1, 504 aa), DCMF_RS03765 (WP_148133189.1, 469 aa), DCMF_RS08420 (WP_148137801.1, 543 aa), DCMF_RS08425 (WP_148134016.1, 493 aa), DCMF_RS09065 (WP_148134132.1, 491 aa), DCMF_RS11540 (WP_148134565.1, 481 aa), DCMF_RS14135 (WP_148135015.1, 473 aa), DCMF_RS14145 (WP_148135017.1, 543 aa), DCMF_RS19865 (WP_148136033.1, 480 aa), DCMF_RS20450 (WP_148136139.1, 492 aa), DCMF_RS26835 (WP_148137286.1, 543 aa), DCMF_RS27340 (WP_148137373.1, 470 aa), DCMF_RS28540 (WP_148137590.1, 904 aa)
  (1) succinate semialdehyde + NADP(+) + H2O = succinate + NADPH + 2 H(+). (2) succinate semialdehyde + NAD(+) + H2O = succinate + NADH + 2 H(+)
Not found in this genome: PutA (COG0506)
